Organism: Trachymyrmex septentrionalis. Proteins placed by automatic annotation (unreviewed entries).

Sub-pathway: 5-phospho-alpha-D-ribose 1-diphosphate from D-ribose 5-phosphate (route I)
Step 1 of 1: ribose-phosphate diphosphokinase (EC 2.7.6.1). Genes: ALC56_03508 (A0A195FP82)
  D-ribose 5-phosphate + ATP = 5-phospho-alpha-D-ribose 1-diphosphate + AMP + H(+) [RHEA:15609]

Pathway: 5-phospho-alpha-D-ribose 1-diphosphate biosynthesis (metabolic intermediate biosynthesis) in Trachymyrmex septentrionalis.
